Organism: Streptomyces kanasensis. Proteins placed by automatic annotation (unreviewed entries).

Sub-pathway: D-fructose 6-phosphate from N-acetylneuraminate
Step 5 of 5: glucosamine-6-phosphate deaminase (EC 3.5.99.6). Genes: nagB (ATE80_30240, A0A100Y0A3)
  alpha-D-glucosamine 6-phosphate + H2O = beta-D-fructose 6-phosphate + NH4(+) [RHEA:12172]

Pathway: N-acetylneuraminate degradation (amino-sugar metabolism) in Streptomyces kanasensis.
